Pathway: Alanine, aspartate and glutamate metabolism - Aristolochia californica
KEGG pathway acak00250
Organism: Aristolochia californica (Eukaryotes > Plants > other Core angiosperms > Birthwort family)
Derived from the reference map by orthology, which does not show that the pathway is active here.
Only part of this genome's gene assignments is listed here.
Class: Metabolism > Amino acid metabolism

GABA (gamma-Aminobutyrate) shunt (module M00027, complete in this genome):
(1) L-Glutamate => 4-Aminobutanoate. L-Glutamate <=> 4-Aminobutanoate + CO2 (R00261, EC 4.1.1.15). Catalysed by glutamate decarboxylase: 137955596.
(2) 4-Aminobutanoate <=> Succinate semialdehyde. 4-Aminobutanoate + Pyruvate <=> Succinate semialdehyde + L-Alanine (R10178, EC 2.6.1.96). Catalysed by 4-aminobutyrate---pyruvate transaminase: 137952884.
(3) Succinate semialdehyde => Succinate. Succinate semialdehyde + NAD+ + H2O <=> Succinate + NADH + H+ (R00713, EC 1.2.1.24). Catalysed by succinate-semialdehyde dehydrogenase, mitochondrial: 137934721.

Further reactions:
  L-Glutamate <=> Ammonia + 2-Oxoglutarate. L-Glutamate + NAD+ + H2O <=> 2-Oxoglutarate + Ammonia + NADH + H+ (R00243, EC 1.4.1.3). Catalysed by glutamate dehydrogenase (NAD(P)+): 137933901.
  L-Glutamate <=> Ammonia + 2-Oxoglutarate. L-Glutamate + NADP+ + H2O <=> 2-Oxoglutarate + Ammonia + NADPH + H+ (R00248, EC 1.4.1.3). Catalysed by glutamate dehydrogenase (NAD(P)+): 137933901.
  L-Glutamate => L-Glutamine. ATP + L-Glutamate + Ammonia <=> ADP + Orthophosphate + L-Glutamine (R00253, EC 6.3.1.2). Catalysed by glutamine synthetase: 137939284, 137944080.
  L-Glutamine => Ammonia + L-Glutamate. L-Glutamine + H2O <=> L-Glutamate + Ammonia (R00256, EC 6.3.5.5). Catalysed by carbamoyl-phosphate synthase large subunit: 137952980.
  L-Glutamine => Carbamoyl phosphate. 2 ATP + L-Glutamine + HCO3- + H2O <=> 2 ADP + Orthophosphate + L-Glutamate + Carbamoyl phosphate (R00575, EC 6.3.5.5). Catalysed by carbamoyl-phosphate synthase large subunit: 137952980.
  2-Oxoglutaramate => 2-Oxoglutarate. 2-Oxoglutaramate + H2O <=> 2-Oxoglutarate + Ammonia (R00269, EC 3.5.1.3). Catalysed by omega-amidase: 137959037.
  L-Glutamine => 5-Phosphoribosylamine. 5-Phosphoribosylamine + Diphosphate + L-Glutamate <=> L-Glutamine + 5-Phospho-alpha-D-ribose 1-diphosphate + H2O (R01072, EC 2.4.2.14). Catalysed by amidophosphoribosyltransferase: 137934609.
  (S)-1-Pyrroline-5-carboxylate <=> L-Glutamate. (S)-1-Pyrroline-5-carboxylate + NAD+ + 2 H2O <=> L-Glutamate + NADH + H+ (R00707, EC 1.2.1.88). Catalysed by 1-pyrroline-5-carboxylate dehydrogenase: 137946004.
  (S)-1-Pyrroline-5-carboxylate <=> L-Glutamate. (S)-1-Pyrroline-5-carboxylate + NADP+ + 2 H2O <=> L-Glutamate + NADPH + H+ (R00708, EC 1.2.1.88). Catalysed by 1-pyrroline-5-carboxylate dehydrogenase: 137946004.
  L-Alanine <=> Pyruvate. L-Alanine + 2-Oxoglutarate <=> Pyruvate + L-Glutamate (R00258, EC 2.6.1.2). Catalysed by alanine transaminase: 137958426.
  L-Alanine => Pyruvate. L-Alanine + Glyoxylate <=> Pyruvate + Glycine (R00369, EC 2.6.1.44). Catalysed by alanine-glyoxylate transaminase / (R)-3-amino-2-methylpropionate-pyruvate transaminase: 137966233.
  2-Oxosuccinamate => Oxaloacetate. 2-Oxosuccinamate + H2O <=> Oxaloacetate + Ammonia (R00348, EC 3.5.1.3). Catalysed by omega-amidase: 137959037.
  L-Aspartate <=> Oxaloacetate. L-Aspartate + 2-Oxoglutarate <=> Oxaloacetate + L-Glutamate (R00355, EC 2.6.1.1). Catalysed by aspartate aminotransferase, chloroplastic: 137945457; aspartate aminotransferase, cytoplasmic: 137950096; aspartate aminotransferase, mitochondrial: 137961962.
  L-Aspartate => Oxaloacetate. L-Aspartate + H2O + Oxygen <=> Oxaloacetate + Ammonia + Hydrogen peroxide (R00357, EC 1.4.3.16). Catalysed by L-aspartate oxidase: 137937710.
  L-Asparagine => L-Aspartate. L-Asparagine + H2O <=> L-Aspartate + Ammonia (R00485, EC 3.5.1.1). Catalysed by L-asparaginase / beta-aspartyl-peptidase: 137951928, 137953096.
  L-Aspartate => N-Carbamoyl-L-aspartate. Carbamoyl phosphate + L-Aspartate <=> Orthophosphate + N-Carbamoyl-L-aspartate (R01397, EC 2.1.3.2). Catalysed by aspartate carbamoyltransferase catalytic subunit: 137944261.
  L-Aspartate => N-(L-Arginino)succinate. ATP + L-Citrulline + L-Aspartate <=> AMP + Diphosphate + N-(L-Arginino)succinate (R01954, EC 6.3.4.5). Catalysed by argininosuccinate synthase: 137950352.
  N-(L-Arginino)succinate => Fumarate. N-(L-Arginino)succinate <=> Fumarate + L-Arginine (R01086, EC 4.3.2.1). Catalysed by argininosuccinate lyase: 137963698.

Modules complete in this genome:
  GABA (gamma-Aminobutyrate) shunt (M00027)
